D-Amino acid metabolism - Octadecabacter antarcticus
KEGG pathway oat00470
Organism: Octadecabacter antarcticus (Prokaryotes > Bacteria > Alphaproteobacteria > Octadecabacter)
Projected from a reference pathway through KEGG orthologs, so not all of it need apply to this organism.
Class: Metabolism > Metabolism of other amino acids

## Reactions
- D-Arginine => 5-Guanidino-2-oxopentanoate. D-Arginine + Acceptor + H2O <=> 5-Guanidino-2-oxopentanoate + Ammonia + Reduced acceptor (R11018, EC 1.4.99.6). Catalysed by D-arginine dehydrogenase: OAN307_c42860.
- D-Ornithine <=> 5-Amino-2-oxopentanoic acid. D-Ornithine + 2-Oxo acid <=> 5-Amino-2-oxopentanoic acid + D-Amino acid (R02459, EC 2.6.1.21). Catalysed by D-alanine transaminase: dat (OAN307_c02250).
- D-Arginine <=> 5-Guanidino-2-oxopentanoate. D-Arginine + 2-Oxo acid <=> 5-Guanidino-2-oxopentanoate + D-Amino acid (R02924, EC 2.6.1.21). Catalysed by D-alanine transaminase: dat.
- L-Alanine <=> D-Alanine (R00401, EC 5.1.1.1). Catalysed by alanine racemase: alr (OAN307_c21460).
- D-Alanine <=> Pyruvate. D-Alanine + 2-Oxoglutarate <=> Pyruvate + D-Glutamate (R01148, EC 2.6.1.21). Catalysed by D-alanine transaminase: dat.
- D-Alanine => D-Alanyl-D-alanine. ATP + 2 D-Alanine <=> ADP + Orthophosphate + D-Alanyl-D-alanine (R01150, EC 6.3.2.4). Catalysed by D-alanine-D-alanine ligase: ddl (OAN307_c12040).
- D-Alanine <=> Pyruvate. D-Amino acid + Pyruvate <=> 2-Oxo acid + D-Alanine (R01344, EC 2.6.1.21). Catalysed by D-alanine transaminase: dat.
- D-Glutamine => D-Glutamate. D-Glutamine + H2O <=> D-Glutamate + Ammonia (R01579, EC 3.5.1.2). Catalysed by phosphoribosylformylglycinamidine synthase subunit PurQ / glutaminase: purQ (OAN307_c33500).
- D-Glutamate => UDP-N-acetylmuramoyl-L-alanyl-D-glutamate. ATP + UDP-N-acetylmuramoyl-L-alanine + D-Glutamate <=> ADP + Orthophosphate + UDP-N-acetylmuramoyl-L-alanyl-D-glutamate (R02783, EC 6.3.2.9). Catalysed by UDP-N-acetylmuramoylalanine--D-glutamate ligase: murD (OAN307_c11940).
- D-Glutamate => N-Acetyl-D-glutamate. D-Glutamate + Acetyl-CoA <=> N-Acetyl-D-glutamate + CoA (R13096, EC 2.3.1.-). Catalysed by D-glutamate N-acetyltransferase: OAN307_c02230.
- N-Acetyl-D-glutamate <=> N-Acetyl-L-glutamate (R13097, EC 5.1.1.25). Catalysed by L-Ala-D/L-Glu epimerase / N-acetyl-D-glutamate racemase: ycjG (OAN307_c02240).
- L-Glutamate <=> D-Glutamate (R00260, EC 5.1.1.3). Catalysed by glutamate racemase: murI (OAN307_c21950).
- D-Phenylalanine => Phenylpyruvate. D-Phenylalanine + H2O + Quinone <=> Phenylpyruvate + Ammonia + Hydroquinone (R01374, EC 1.4.5.1). Catalysed by D-amino-acid dehydrogenase: OAN307_c33160.
- D-Phenylalanine <=> Phenylpyruvate. D-Phenylalanine + 2-Oxoglutarate <=> Phenylpyruvate + D-Glutamate (R01582, EC 2.6.1.21). Catalysed by D-alanine transaminase: dat.
- L-Proline <=> D-Proline (R01255, EC 5.1.1.4). Catalysed by proline racemase: OAN307_c00100.
- LL-2,6-Diaminoheptanedioate <=> meso-2,6-Diaminoheptanedioate (R02735, EC 5.1.1.7). Catalysed by diaminopimelate epimerase: dapF (OAN307_c01100).
- meso-2,6-Diaminoheptanedioate => L-Lysine. meso-2,6-Diaminoheptanedioate <=> L-Lysine + CO2 (R00451, EC 4.1.1.20). Catalysed by diaminopimelate decarboxylase: lysA (OAN307_c02120).
- D-Lysine => 6-Amino-2-oxohexanoate. D-Lysine + 2-Oxo acid <=> 6-Amino-2-oxohexanoate + D-Amino acid (R02851, EC 2.6.1.21). Catalysed by D-alanine transaminase: dat.
